One subsystem of EMBL GEMs Legionella wadsworthii DSM 21896 ATCC 33877, a genome-scale metabolic model of Legionella wadsworthii DSM 21896 ATCC 33877: 20 reactions and 23 genes.
The model file names no subsystems; reactions are grouped by the subsystem or pathway that their identifiers have in BiGG, VMH, KEGG or MetaCyc, so a group may be only a fragment of its pathway.

reaction | equation | compartment | EC | gene rule | PMID
3-deoxy-D-arabino-heptulosonate 7-phosphate synthetase | D-Erythrose 4-phosphate + H2O + Phosphoenolpyruvate -> 2-Dehydro-3-deoxy-D-arabino-heptonate 7-phosphate + Phosphate | cytosol | 2.5.1.54 | WP_031562882.1 or WP_031564503.1 | -
3-dehydroquinate synthase | 2-Dehydro-3-deoxy-D-arabino-heptonate 7-phosphate -> 3-Dehydroquinate + Phosphate | cytosol | 4.2.3.4 | WP_031567827.1 or WP_035899052.1 | -
3-dehydroquinate dehydratase, irreversible | 3-Dehydroquinate -> 3-Dehydroshikimate + H2O | cytosol | 4.2.1.10 | WP_031563647.1 | -
Shikimate dehydrogenase | 3-Dehydroshikimate + H+ + NADPH <-> NADP+ + Shikimate | cytosol | 1.1.1.282 | WP_031567130.1 | -
Shikimate kinase | ATP + Shikimate -> ADP + H+ + Shikimate 5-phosphate | cytosol | 2.7.1.71 | WP_010653139.1 or WP_035899052.1 | -
3-phosphoshikimate 1-carboxyvinyltransferase | Phosphoenolpyruvate + Shikimate 5-phosphate <-> 5-O-(1-Carboxyvinyl)-3-phosphoshikimate + Phosphate | cytosol | 2.5.1.19 | WP_035899041.1 | -
Chorismate synthase | 5-O-(1-Carboxyvinyl)-3-phosphoshikimate -> Chorismate + Phosphate | cytosol | 4.2.3.5 | WP_031563773.1 | -
Anthranilate synthase | Chorismate + L-Glutamine -> Anthranilate + L-Glutamate + H+ + Pyruvate | cytosol | 4.1.3.27 | WP_031566094.1 or (WP_031565016.1 and WP_031566094.1) | -
Anthranilate phosphoribosyltransferase | Anthranilate + 5-Phospho-alpha-D-ribose 1-diphosphate -> Diphosphate + N-(5-Phospho-D-ribosyl)anthranilate | cytosol | 2.4.2.18 | WP_031565015.1 or WP_031566094.1 | -
Phosphoribosylanthranilate isomerase (irreversible) | N-(5-Phospho-D-ribosyl)anthranilate -> 1-(2-Carboxyphenylamino)-1-deoxy-D-ribulose 5-phosphate | cytosol | 5.3.1.24 | WP_084157929.1 | -
Indole-3-glycerol-phosphate synthase | 1-(2-Carboxyphenylamino)-1-deoxy-D-ribulose 5-phosphate + H+ -> C'-(3-Indolyl)-glycerol 3-phosphate + CO2 + H2O | cytosol | 4.1.1.48 | WP_031565013.1 | -
Tryptophan synthase (indoleglycerol phosphate) | C'-(3-Indolyl)-glycerol 3-phosphate + L-Serine -> Glyceraldehyde 3-phosphate + H2O + L-Tryptophan | cytosol | 4.2.1.20 | WP_031567274.1 and WP_031567276.1 | -
Tryptophan synthase (indoleglycerol phosphate) | C'-(3-Indolyl)-glycerol 3-phosphate -> Glyceraldehyde 3-phosphate + Indole | cytosol | 4.2.1.20 | WP_031567274.1 | -
Tryptophan synthase (indole) | Indole + L-Serine -> H2O + L-Tryptophan | cytosol | 4.2.1.20 | WP_031567276.1 | -
Phenylalanine transaminase | 2-Oxoglutarate + L-Phenylalanine <-> L-Glutamate + Phenylpyruvate | cytosol | 2.6.1.9 | WP_031562887.1 or WP_031565119.1 or WP_031566649.1 or WP_051635457.1 | -
Tyrosine transaminase | 2-Oxoglutarate + L-Tyrosine <-> 3-(4-Hydroxyphenyl)pyruvate + L-Glutamate | cytosol | 2.6.1.1, 2.6.1.5, 2.6.1.57 | WP_031562887.1 or WP_031565119.1 or WP_031566649.1 or WP_051635457.1 | -
Chorismate mutase | Chorismate -> Prephenate | cytosol | 5.4.99.5 | WP_031562884.1 or WP_031562886.1 | -
Prephenate dehydrogenase | NAD+ + Prephenate -> 3-(4-Hydroxyphenyl)pyruvate + CO2 + NADH | cytosol | 1.3.1.12 | WP_035899041.1 | -
Prephenate dehydratase | H+ + Prephenate -> CO2 + H2O + Phenylpyruvate | cytosol | 4.2.1.91 | WP_031562884.1 or WP_031562886.1 | -
Indole 3 pyruvate decarboxylase | H+ + Indolepyruvate <-> CO2 + Indole 3 acetaldehyde | cytosol | 4.1.1.74 | WP_031564015.1 | -

Genes: WP_031565015.1, WP_031566094.1, WP_031565016.1, WP_031562884.1, WP_031562886.1, WP_031563773.1, WP_031562882.1, WP_031564503.1, WP_031567827.1, WP_035899052.1, WP_031563647.1, WP_031565013.1, WP_031564015.1, WP_031562887.1, WP_031565119.1, WP_031566649.1, WP_051635457.1, WP_035899041.1, WP_084157929.1, WP_031567130.1, WP_010653139.1, WP_031567274.1, WP_031567276.1

Subsystem: Tyrosine, Tryptophan, and Phenylalanine Metabolism